Peptidoglycan biosynthesis in Rhodoplanes serenus

Class: Cell wall biogenesis. Proteins placed by automatic annotation (unreviewed entries).

Member: D-alanine--D-alanine ligase (EC 6.3.2.4). Genes: ddlB (RHODGE_RHODGE_03873, A0A447CZD2)
  2 D-alanine + ATP = D-alanyl-D-alanine + ADP + phosphate + H(+) [RHEA:11224]
Member: UDP-N-acetylmuramate dehydrogenase (EC 1.3.1.98). Genes: murB (RHODGE_RHODGE_03876, A0A3S4BID9)
  UDP-N-acetyl-alpha-D-muramate + NADP(+) = UDP-N-acetyl-3-O-(1-carboxyvinyl)-alpha-D-glucosamine + NADPH + H(+) [RHEA:12248]
Member: glutamate racemase (EC 5.1.1.3). Genes: murI (RHODGE_RHODGE_02466, A0A3S5CYE6)
  L-glutamate = D-glutamate [RHEA:12813]
Member: UDP-N-acetylmuramoyl-L-alanine--D-glutamate ligase (EC 6.3.2.9). Genes: murD (RHODGE_RHODGE_03097, A0A447CX63)
  UDP-N-acetyl-alpha-D-muramoyl-L-alanine + D-glutamate + ATP = UDP-N-acetyl-alpha-D-muramoyl-L-alanyl-D-glutamate + ADP + phosphate + H(+) [RHEA:16429]
Member: UDP-N-acetylglucosamine 1-carboxyvinyltransferase (EC 2.5.1.7). Genes: murA (RHODGE_RHODGE_05025, A0A327KF52)
  phosphoenolpyruvate + UDP-N-acetyl-alpha-D-glucosamine = UDP-N-acetyl-3-O-(1-carboxyvinyl)-alpha-D-glucosamine + phosphate [RHEA:18681]
Member: UDP-N-acetylmuramate--L-alanine ligase (EC 6.3.2.8). Genes: murC (RHODGE_RHODGE_03880, A0A327JZT6)
  UDP-N-acetyl-alpha-D-muramate + L-alanine + ATP = UDP-N-acetyl-alpha-D-muramoyl-L-alanine + ADP + phosphate + H(+) [RHEA:23372]
Member: UDP-N-acetylmuramoyl-L-alanyl-D-glutamate--2,6-diaminopimelate ligase (EC 6.3.2.13). Genes: murE (RHODGE_RHODGE_03094, A0A3S4BHB2)
  UDP-N-acetyl-alpha-D-muramoyl-L-alanyl-D-glutamate + meso-2,6-diaminopimelate + ATP = UDP-N-acetyl-alpha-D-muramoyl-L-alanyl-gamma-D-glutamyl-meso-2,6-diaminopimelate + ADP + phosphate + H(+) [RHEA:23676]
Member: peptidoglycan glycosyltransferase (EC 2.4.99.28). Genes: mrcA_1 (RHODGE_RHODGE_02898, A0A3S4B224), mrcA_2 (RHODGE_RHODGE_04801, A0A3S4B510), pbpG (RHODGE_RHODGE_03364, A0A3S4FB77), pbpC (RHODGE_RHODGE_01624, A0A447CT77), mtgA (RHODGE_RHODGE_01817, A0A447CTT9), pbpF (RHODGE_RHODGE_03613, A0A447CXE4)
  [GlcNAc-(1->4)-Mur2Ac(oyl-L-Ala-gamma-D-Glu-L-Lys-D-Ala-D-Ala)](n)-di-trans,octa-cis-undecaprenyl diphosphate + beta-D-GlcNAc-(1->4)-Mur2Ac(oyl-L-Ala-gamma-D-Glu-L-Lys-D-Ala-D-Ala)-di-trans,octa-cis-undecaprenyl diphosphate = [GlcNAc-(1->4)-Mur2Ac(oyl-L-Ala-gamma-D-Glu-L-Lys-D-Ala-D-Ala)](n+1)-di-trans,octa-cis-undecaprenyl diphosphate + di-trans,octa-cis-undecaprenyl diphosphate + H(+) [RHEA:23708]
Member: UDP-N-acetylmuramoyl-tripeptide--D-alanyl-D-alanine ligase (EC 6.3.2.10). Genes: murF (RHODGE_RHODGE_03095, A0A3S4DGM7)
  D-alanyl-D-alanine + UDP-N-acetyl-alpha-D-muramoyl-L-alanyl-gamma-D-glutamyl-meso-2,6-diaminopimelate + ATP = UDP-N-acetyl-alpha-D-muramoyl-L-alanyl-gamma-D-glutamyl-meso-2,6-diaminopimeloyl-D-alanyl-D-alanine + ADP + phosphate + H(+) [RHEA:28374]
Member: phospho-N-acetylmuramoyl-pentapeptide-transferase (EC 2.7.8.13). Genes: mraY (RHODGE_RHODGE_03096, A0A327JSZ4)
  UDP-N-acetyl-alpha-D-muramoyl-L-alanyl-gamma-D-glutamyl-meso-2,6-diaminopimeloyl-D-alanyl-D-alanine + di-trans,octa-cis-undecaprenyl phosphate = di-trans,octa-cis-undecaprenyl diphospho-N-acetyl-alpha-D-muramoyl-L-alanyl-D-glutamyl-meso-2,6-diaminopimeloyl-D-alanyl-D-alanine + UMP [RHEA:28386]
Member: undecaprenyldiphospho-muramoylpentapeptide beta-N-acetylglucosaminyltransferase (EC 2.4.1.227). Genes: murG (RHODGE_RHODGE_03881, A0A447CZH9)
  di-trans,octa-cis-undecaprenyl diphospho-N-acetyl-alpha-D-muramoyl-L-alanyl-D-glutamyl-meso-2,6-diaminopimeloyl-D-alanyl-D-alanine + UDP-N-acetyl-alpha-D-glucosamine = di-trans,octa-cis-undecaprenyl diphospho-[N-acetyl-alpha-D-glucosaminyl-(1->4)]-N-acetyl-alpha-D-muramoyl-L-alanyl-D-glutamyl-meso-2,6-diaminopimeloyl-D-alanyl-D-alanine + UDP + H(+) [RHEA:31227]
Other members. Genes: ybiS_1 (RHODGE_RHODGE_01472, A0A327K8K1), RHODGE_RHODGE_02514 (A0A327KB23), erfK_6 (RHODGE_RHODGE_04843, A0A3S4B4R7), dacC (RHODGE_RHODGE_04342, A0A3S4B7S7), erfK_5 (RHODGE_RHODGE_04135, A0A3S4BZ10), RHODGE_RHODGE_02717 (A0A3S4CH05), ynhG (RHODGE_RHODGE_04642, A0A3S4CKL4), ykuD (RHODGE_RHODGE_00197, A0A3S4DCH6), murJ_1 (RHODGE_RHODGE_00766, A0A3S4DDL2), murJ_2 (RHODGE_RHODGE_02320, A0A3S4DFL9), RHODGE_RHODGE_01543 (A0A3S4F8Q5), erfK_3 (RHODGE_RHODGE_02531, A0A3S4FA48), ybiS_2 (RHODGE_RHODGE_03510, A0A3S5CYK1), erfK_1 (RHODGE_RHODGE_01517, A0A447CT31), erfK_2 (RHODGE_RHODGE_01905, A0A447CU26), RHODGE_RHODGE_02476 (A0A447CVQ5), erfK_4 (RHODGE_RHODGE_02732, A0A447CWB1), RHODGE_RHODGE_03042 (A0A447CX70)
